A KEGG organism pathway
Organism: Pseudomonas piscis (Prokaryotes > Bacteria > other Gammaproteobacteria > Pseudomonas)
Projected from a reference pathway through KEGG orthologs, so not all of it need apply to this organism.

Reaction sequence 1 (genes listed for only part of it):
1. Chorismate => 2-Amino-2-deoxyisochorismate. 2-Amino-2-deoxyisochorismate + L-Glutamate <=> Chorismate + L-Glutamine (R08956, EC 2.6.1.86). Catalysed by 2-amino-4-deoxychorismate synthase: QL104_15635.
2. 2-Amino-2-deoxyisochorismate => (5S,6S)-6-Amino-5-hydroxycyclohexa-1,3-diene-1-carboxylate. 2-Amino-2-deoxyisochorismate + H2O <=> (5S,6S)-6-Amino-5-hydroxycyclohexa-1,3-diene-1-carboxylate + Pyruvate (R11463, EC 3.3.2.15). Catalysed by trans-2,3-dihydro-3-hydroxyanthranilic acid synthase: QL104_15640.
3. (5S,6S)-6-Amino-5-hydroxycyclohexa-1,3-diene-1-carboxylate <=> (1R,6S)-6-Amino-5-oxocyclohex-2-ene-1-carboxylate (R09707, EC 5.3.3.17). Catalysed by trans-2,3-dihydro-3-hydroxyanthranilate isomerase: QL104_15630.
4. (1R,6S)-6-Amino-5-oxocyclohex-2-ene-1-carboxylate => (1R,5aS,6R)-4a-Hydroxy-1,4,4a,5,5a,6,9,10a-octahydrophenazine-1,6-dicarboxylate. 2 (1R,6S)-6-Amino-5-oxocyclohex-2-ene-1-carboxylate <=> (1R,5aS,6R)-4a-Hydroxy-1,4,4a,5,5a,6,9,10a-octahydrophenazine-1,6-dicarboxylate + H2O (R11568). Catalysed by phenazine biosynthesis protein: QL104_15650, QL104_15655.
5. (1R,5aS,6R)-4a-Hydroxy-1,4,4a,5,5a,6,9,10a-octahydrophenazine-1,6-dicarboxylate => (1R,6R)-1,4,5,5a,6,9-Hexahydrophenazine-1,6-dicarboxylate. (1R,5aS,6R)-4a-Hydroxy-1,4,4a,5,5a,6,9,10a-octahydrophenazine-1,6-dicarboxylate <=> (1R,6R)-1,4,5,5a,6,9-Hexahydrophenazine-1,6-dicarboxylate + H2O (R11569). Catalysed by phenazine biosynthesis protein: QL104_15650, QL104_15655.
6. (1R,6R)-1,4,5,5a,6,9-Hexahydrophenazine-1,6-dicarboxylate => (1R,10aS)-1,4,10,10a-Tetrahydrophenazine-1-carboxylate. (1R,6R)-1,4,5,5a,6,9-Hexahydrophenazine-1,6-dicarboxylate + Oxygen <=> (1R,10aS)-1,4,10,10a-Tetrahydrophenazine-1-carboxylate + Hydrogen peroxide + CO2 (R11570). Non-enzymatic.
7. (1R,10aS)-1,4,10,10a-Tetrahydrophenazine-1-carboxylate => (10aS)-10,10a-Dihydrophenazine-1-carboxylate. (1R,10aS)-1,4,10,10a-Tetrahydrophenazine-1-carboxylate + Oxygen <=> (10aS)-10,10a-Dihydrophenazine-1-carboxylate + Hydrogen peroxide (R11491, EC 1.10.3.16). Catalysed by dihydrophenazinedicarboxylate synthase: phzG (QL104_15625).
8. (10aS)-10,10a-Dihydrophenazine-1-carboxylate <=> 5,10-Dihydrophenazine-1-carboxylate (R11576). Non-enzymatic.
9. 5,10-Dihydrophenazine-1-carboxylate => Phenazine-1-carboxylate. 5,10-Dihydrophenazine-1-carboxylate + Oxygen <=> Phenazine-1-carboxylate + Hydrogen peroxide (R11577). Non-enzymatic.
10. Phenazine-1-carboxylate => 5-Methylphenazine-1-carboxylate. Reaction R11533. No gene is listed for this step.
11. 5-Methylphenazine-1-carboxylate => Pyocyanine. Reaction R11346. No gene is listed for this step.

Further reactions:
Chorismate => Anthranilate. Chorismate + L-Glutamine <=> Anthranilate + Pyruvate + L-Glutamate (R00986, EC 4.1.3.27). Catalysed by anthranilate synthase component I: trpE (QL104_28495); anthranilate synthase component II: QL104_28490.
(1R,6R)-1,4,5,5a,6,9-Hexahydrophenazine-1,6-dicarboxylate => (1R,10aS)-1,4,10,10a-Tetrahydrophenazine-1,6-dicarboxylate. (1R,6R)-1,4,5,5a,6,9-Hexahydrophenazine-1,6-dicarboxylate + Oxygen <=> (1R,10aS)-1,4,10,10a-Tetrahydrophenazine-1,6-dicarboxylate + Hydrogen peroxide (R11489, EC 1.10.3.16). Catalysed by dihydrophenazinedicarboxylate synthase: phzG.
(1R,10aS)-1,4,10,10a-Tetrahydrophenazine-1,6-dicarboxylate => (5aS)-5,5a-Dihydrophenazine-1,6-dicarboxylate. (1R,10aS)-1,4,10,10a-Tetrahydrophenazine-1,6-dicarboxylate + Oxygen <=> (5aS)-5,5a-Dihydrophenazine-1,6-dicarboxylate + Hydrogen peroxide (R11490, EC 1.10.3.16). Catalysed by dihydrophenazinedicarboxylate synthase: phzG.
(1R)-1,4,5,10-Tetrahydrophenazine-1-carboxylate => 5,10-Dihydrophenazine-1-carboxylate. (1R)-1,4,5,10-Tetrahydrophenazine-1-carboxylate + Oxygen <=> 5,10-Dihydrophenazine-1-carboxylate + Hydrogen peroxide (R11492, EC 1.10.3.16). Catalysed by dihydrophenazinedicarboxylate synthase: phzG.

The pathway described above: Phenazine biosynthesis - Pseudomonas piscis
KEGG pathway ppii00405
Class: Metabolism > Biosynthesis of other secondary metabolites
